Organism: Eucalyptus grandis
Source: MapMan bin assignment (PLAZA 5.0)

Genes assigned to this bin (1):
- LOC104450325 (Fanconi anemia group J protein homolog)

MapMan bin: DNA damage response > interstrand crosslink (ICL) repair > dsDNA helicase (FANCJ)
Identifier: 14.8.2
Parent bin: DNA damage response > interstrand crosslink (ICL) repair
